# Protein homeostasis > ubiquitin-proteasome system > 26S proteasome > 19S regulatory particle > non-ATPase components > regulatory component RPN9

Organism: Glycine max
Source: MapMan bin assignment (PLAZA 5.0)

Genes assigned to this bin (2):
- LOC100793480 (26S proteasome non-ATPase regulatory subunit 13-like)
- LOC100804455 (26S proteasome non-ATPase regulatory subunit 13-like)

Identifier: 19.2.5.2.2.8
Parent bin: Protein homeostasis > ubiquitin-proteasome system > 26S proteasome > 19S regulatory particle > non-ATPase components
